Organism: Corymbia citriodora

Inferred computationally, by protein orthology, from the curated rice pathway; names of forms and residue numbers follow that pathway's proteins.

Steps in order:

Step 1. Adenosylmethionine decarboxylase
Reaction: AdoMet -> CO2 + dc-AdoMet
Compartment: cytosol
Enzyme or catalyst: gene-BT93_C0088, adenosylmethionine decarboxylase activity (EC 4.1.1.50)
Where:
  AdoMet = S-adenosyl-L-methionine zwitterion
  dc-AdoMet = S-adenosylmethioninaminium
Next: step 2
Leads on, in another pathway, to: Spermidine synthase

Step 2. Spermine synthase
Reaction: dc-AdoMet + SPM -> 5'-methylthioadenosine + SPN
Compartment: cytosol
Enzyme or catalyst: spermidine synthase, spermine synthase activity (EC 2.5.1.22)
Where:
  SPM = spermidine(3+)
  5'-methylthioadenosine = 5'-S-methyl-5'-thioadenosine
  SPN = spermine(4+)
  spermidine synthase = any of gene-BT93_A1262, Homologues of spermidine synthase (LOC_OS07G22600.1)
  Homologues of spermidine synthase (LOC_OS07G22600.1) = any of gene-BT93_H1998, gene-BT93_B0163

Genes (4): gene-BT93_A1262, gene-BT93_B0163, gene-BT93_C0088, gene-BT93_H1998

These steps make up the pathway: Spermine biosynthesis
Plant Reactome R-CCI-1119317; GO: spermine biosynthetic process (GO:0006597)

Part of: Amine and polyamine biosynthesis